Nitrogen metabolism in Psychrobacter alimentarius PAMC 27889
Subsystem of EMBL GEMs Psychrobacter alimentarius PAMC 27889, a genome-scale metabolic model of Psychrobacter alimentarius PAMC 27889. It holds 7 reactions and 5 genes.
The model file names no subsystems; reactions are grouped by the subsystem or pathway that their identifiers have in BiGG, VMH, KEGG or MetaCyc, so a group may be only a fragment of its pathway.

1. GLYCL 2 (GLYCL_2), EC 2.1.2.10
   CO2 + 5,10-Methylenetetrahydrofolate + NADH + Ammonium -> Glycine + NAD+ + 5,6,7,8-Tetrahydrofolate  (cytosol)
   Genes: gcvT [WP_062844935_1]

2. NADH:flavorubredoxin oxidoreductase (NHFRBO), EC 1.7.1.14
   H+ + NADH + 2 Nitric oxide -> H2O + Nitrous oxide + NAD+  (cytosol)
   Genes: A3K91_RS05895 [WP_021814629_1] and A3K91_RS01965 [WP_062843780_1]

3. Nitrate reductase (Menaquinol-8) (periplasm) (NO3R2bpp), EC 1.7.99.4
   Menaquinol 8 [cytosol] + Nitrate [periplasm] -> Menaquinone 8 [cytosol] + H2O [periplasm] + Nitrite [periplasm]

4. Nitrite Reductase (Menaquinole-8, periplasm) (NTRIR4pp)
   3 Menaquinol 8 [cytosol] + 2 H+ [periplasm] + Nitrite [periplasm] -> 3 Menaquinone 8 [cytosol] + 2 H2O [periplasm] + Ammonium [periplasm]

5. Nitric oxide dioxygenase (NODOx), EC 1.14.12.17
   NADH + 2 Nitric oxide + 2 O2 -> H+ + NAD+ + 2 Nitrate  (cytosol)
   Genes: A3K91_RS08360 [WP_062844851_1]

6. Ferredoxin-nitrate reductase (NAR_syn), EC 1.7.7.2
   2 H+ + Nitrate + 2 Reduced ferredoxin -> H2O + Nitrite + 2 Oxidized ferredoxin  (cytosol)
   Genes: A3K91_RS06110 [WP_062844466_1]

7. Nitric oxide dioxygenase (NODOy), EC 1.14.12.17
   NADPH + 2 Nitric oxide + 2 O2 -> H+ + NADP+ + 2 Nitrate  (cytosol)
   Genes: A3K91_RS08360 [WP_062844851_1]